# Valine, leucine and isoleucine degradation - Agathobacter rectalis ATCC 33656
KEGG pathway ere00280
Organism: Agathobacter rectalis ATCC 33656 (Prokaryotes > Bacteria > Clostridia > Agathobacter)
Projected from a reference pathway through KEGG orthologs, so not all of it need apply to this organism.
Class: Metabolism > Amino acid metabolism

[Reactions]
  L-Leucine <=> 4-Methyl-2-oxopentanoate. L-Leucine + 2-Oxoglutarate <=> 4-Methyl-2-oxopentanoate + L-Glutamate (R01090, EC 2.6.1.42). Catalysed by branched-chain amino acid aminotransferase: EUBREC_2380.
  (S)-2-Methylbutanoyl-CoA => 2-Methylbut-2-enoyl-CoA. (S)-2-Methylbutanoyl-CoA + Acceptor <=> 2-Methylbut-2-enoyl-CoA + Reduced acceptor (R03172, EC 1.3.8.1). Catalysed by butyryl-CoA dehydrogenase: EUBREC_0735.
  Acetyl-CoA <=> Acetoacetyl-CoA. 2 Acetyl-CoA <=> CoA + Acetoacetyl-CoA (R00238, EC 2.3.1.9). Catalysed by acetyl-CoA C-acetyltransferase: EUBREC_0733.
  2-Methylpropanoyl-CoA => 2-Methylprop-2-enoyl-CoA. 2-Methylpropanoyl-CoA + Acceptor <=> 2-Methylprop-2-enoyl-CoA + Reduced acceptor (R02661, EC 1.3.8.1). Catalysed by butyryl-CoA dehydrogenase: EUBREC_0735.
  (S)-3-Hydroxyisobutyrate <=> (S)-Methylmalonate semialdehyde. (S)-3-Hydroxyisobutyrate + NAD+ <=> (S)-Methylmalonate semialdehyde + NADH + H+ (R05066, EC 1.1.1.31). Catalysed by 3-hydroxyisobutyrate dehydrogenase: EUBREC_2595.
  L-Valine <=> 3-Methyl-2-oxobutanoic acid. L-Valine + 2-Oxoglutarate <=> 3-Methyl-2-oxobutanoic acid + L-Glutamate (R01214, EC 2.6.1.42). Catalysed by branched-chain amino acid aminotransferase: EUBREC_2380.
  L-Isoleucine <=> (S)-3-Methyl-2-oxopentanoic acid. L-Isoleucine + 2-Oxoglutarate <=> (S)-3-Methyl-2-oxopentanoic acid + L-Glutamate (R02199, EC 2.6.1.42). Catalysed by branched-chain amino acid aminotransferase: EUBREC_2380.
